UDP-4-deoxy-4-formamido-beta-L-arabinose biosynthesis in Sodalis ligni

Class: Nucleotide-sugar biosynthesis. Proteins placed by automatic annotation (unreviewed entries).

Sub-pathway: UDP-4-deoxy-4-formamido-beta-L-arabinose from UDP-alpha-D-glucuronate
Step 1 of 3: UDP-glucuronic acid oxidase (UDP-4-keto-hexauronic acid decarboxylating) (EC 1.1.1.305); UDP-4-amino-4-deoxy-L-arabinose formyltransferase (EC 2.1.2.13). Genes: arnA (EZJ58_2787, A0A4R1NIS8)
  UDP-alpha-D-glucuronate + NAD(+) = UDP-beta-L-threo-pentopyranos-4-ulose + CO2 + NADH [RHEA:24702]
  UDP-4-amino-4-deoxy-beta-L-arabinose + (6R)-10-formyltetrahydrofolate = UDP-4-deoxy-4-formamido-beta-L-arabinose + (6S)-5,6,7,8-tetrahydrofolate + H(+) [RHEA:24706]
Step 2 of 3: UDP-4-amino-4-deoxy-L-arabinose aminotransferase (EC 2.6.1.87). Genes: arnB (EZJ58_2789, A0A4V2Q2Y4)
  UDP-4-amino-4-deoxy-beta-L-arabinose + 2-oxoglutarate = UDP-beta-L-threo-pentopyranos-4-ulose + L-glutamate [RHEA:24710]
